One subsystem of Path2Models BMID000000141064, a genome-scale metabolic model of Pectobacterium wasabiae (strain WPP163): 2 reactions and 1 gene.
The model assigns no subsystems; reactions are grouped by the KEGG pathway of their KEGG reaction, so a group may be only a fragment of its pathway. Arrows are two-way because the pipeline did not curate directions.

reaction | equation | compartment | EC | gene rule | PMID
Glycocholate amidohydrolase | glycocholate + H2O ⇌ glycine + cholate | intracellular | 3.5.1.24 | Pecwa_1281 | -
Taurocholate amidohydrolase | H2O + Taurocholate ⇌ taurine + cholate | intracellular | 3.5.1.24 | Pecwa_1281 | -

Subsystem: Primary bile acid biosynthesis